A KEGG organism pathway
Organism: Paenibacillus albicereus (Prokaryotes > Bacteria > Bacilli > Paenibacillus)
Projected from a reference pathway through KEGG orthologs, so not all of it need apply to this organism.

## Genes
wcaF (HGI30_18325): colanic acid biosynthesis acetyltransferase WcaF [K03818; EC 2.3.1.-]
HGI30_21230: undecaprenyl/decaprenyl-phosphate alpha-N-acetylglucosaminyl 1-phosphate transferase [K02851; EC 2.7.8.33, 2.7.8.35]
cysE (HGI30_02940): serine O-acetyltransferase [K00640; EC 2.3.1.30]

This pathway is Exopolysaccharide biosynthesis - Paenibacillus albicereus.
KEGG pathway palr00543
Class: Metabolism > Glycan biosynthesis and metabolism
